# Protein export - Flagellimonas cixiensis
KEGG pathway fcx03060
Organism: Flagellimonas cixiensis (Prokaryotes > Bacteria > Bacteroidota > Flagellimonas)
Derived from the reference map by orthology, which does not show that the pathway is active here.
Only part of this genome's gene assignments is listed here.
Class: Genetic Information Processing > Folding, sorting and degradation

[Genes]
  ffs (ABT310_14800): signal recognition particle 4.5S RNA [K01983]
  secA (ABT310_01465): preprotein translocase subunit SecA [K03070; EC 7.4.2.8]
  secE (ABT310_10425): preprotein translocase subunit SecE [K03073]
  secG (ABT310_04130): preprotein translocase subunit SecG [K03075]
  secY (ABT310_03045): preprotein translocase subunit SecY [K03076]
  lepB (ABT310_01165): signal peptidase I [K03100; EC 3.4.21.89]
  ffh (ABT310_02920): signal recognition particle subunit SRP54 [K03106; EC 3.6.5.4]
  ftsY (ABT310_10680): fused signal recognition particle receptor [K03110]
  tatC (ABT310_01415): sec-independent protein translocase protein TatC [K03118]
  yajC (ABT310_01750): preprotein translocase subunit YajC [K03210]
  yidC (ABT310_11100): YidC/Oxa1 family membrane protein insertase [K03217]
  secDF (ABT310_02415): SecD/SecF fusion protein [K12257]
